Organism: [Eubacterium] cellulosolvens 6. Proteins placed by automatic annotation (unreviewed entries).

Member: dTDP-4-dehydrorhamnose 3,5-epimerase (EC 5.1.3.13). Genes: EubceDRAFT1_0974 (I5ASM6)
  dTDP-4-dehydro-6-deoxy-alpha-D-glucose = dTDP-4-dehydro-beta-L-rhamnose [RHEA:16969]
Other members. Genes: EubceDRAFT1_0979 (I5ASN1)

Pathway: dTDP-L-rhamnose biosynthesis (carbohydrate biosynthesis) in [Eubacterium] cellulosolvens 6.
